A KEGG organism pathway
Organism: Lysinibacillus louembei (Prokaryotes > Bacteria > Bacilli > Lysinibacillus)
Derived from the reference map by orthology, which does not show that the pathway is active here.

Reactions
- Methylphosphonate => alpha-D-Ribose 1-methylphosphonate 5-triphosphate. ATP + Methylphosphonate <=> alpha-D-Ribose 1-methylphosphonate 5-triphosphate + Adenine (R10185, EC 2.7.8.37). Catalysed by alpha-D-ribose 1-methylphosphonate 5-triphosphate synthase subunit PhnL: phnL (R6U77_06995); alpha-D-ribose 1-methylphosphonate 5-triphosphate synthase subunit PhnI: R6U77_06975; alpha-D-ribose 1-methylphosphonate 5-triphosphate synthase subunit PhnH: phnH (R6U77_06970); alpha-D-ribose 1-methylphosphonate 5-triphosphate synthase subunit PhnG: phnG (R6U77_06965).
- alpha-D-Ribose 1-methylphosphonate 5-triphosphate => alpha-D-Ribose 1-methylphosphonate 5-phosphate. alpha-D-Ribose 1-methylphosphonate 5-triphosphate + H2O <=> alpha-D-Ribose 1-methylphosphonate 5-phosphate + Diphosphate (R10186, EC 3.6.1.63). Catalysed by alpha-D-ribose 1-methylphosphonate 5-triphosphate diphosphatase: phnM (R6U77_06990).
- alpha-D-Ribose 1-methylphosphonate 5-phosphate => Methane + alpha-D-Ribose 1,2-cyclic phosphate 5-phosphate. alpha-D-Ribose 1-methylphosphonate 5-phosphate + S-Adenosyl-L-methionine + Reduced acceptor <=> alpha-D-Ribose 1,2-cyclic phosphate 5-phosphate + Methane + L-Methionine + 5'-Deoxyadenosine + Acceptor (R10204, EC 4.7.1.1). Catalysed by alpha-D-ribose 1-methylphosphonate 5-phosphate C-P lyase: R6U77_06980.
- alpha-D-Ribose 1,2-cyclic phosphate 5-phosphate => D-Ribose 2,5-bisphosphate. alpha-D-Ribose 1,2-cyclic phosphate 5-phosphate + H2O <=> D-Ribose 2,5-bisphosphate (R10972, EC 3.1.4.57). Catalysed by phosphoribosyl 1,2-cyclic phosphate 1,2-diphosphodiesterase: R6U77_07000.
- D-Ribose 2,5-bisphosphate => D-Ribose 5-phosphate. D-Ribose 2,5-bisphosphate + H2O <=> D-Ribose 5-phosphate + Orthophosphate (R10973, EC 3.1.4.57). Catalysed by phosphoribosyl 1,2-cyclic phosphate 1,2-diphosphodiesterase: R6U77_07000.

Name of this pathway: Phosphonate and phosphinate metabolism - Lysinibacillus louembei
KEGG pathway llb00440
Class: Metabolism > Metabolism of other amino acids
